# Protein homeostasis > ubiquitin-proteasome system > membrane-associated protein degradation > chloroplast-associated protein degradation (CHLORAD)

Organism: Tripterygium wilfordii
Source: MapMan bin assignment (PLAZA 5.0)

Protein homeostasis > ubiquitin-proteasome system > membrane-associated protein degradation > chloroplast-associated protein degradation (CHLORAD) > E3 ubiquitin protein ligase (SP1) (1):
TWI23G0223

Identifier: 19.2.4.3
Parent bin: Protein homeostasis > ubiquitin-proteasome system > membrane-associated protein degradation
Child terms with annotated genes: Protein homeostasis > ubiquitin-proteasome system > membrane-associated protein degradation > chloroplast-associated protein degradation (CHLORAD) > E3 ubiquitin protein ligase (SP1) (1)
